Purine metabolism in Candidatus Ruthia magnifica str. Cm (Calyptogena magnifica)
Subsystem of KBase model GCF_000015105.1, a genome-scale metabolic model of Candidatus Ruthia magnifica str. Cm (Calyptogena magnifica). It holds 34 reactions and 20 genes.
The model file names no subsystems; reactions are grouped by the subsystem or pathway that their identifiers have in BiGG, VMH, KEGG or MetaCyc, so a group may be only a fragment of its pathway.

- H2O + Guanosine 3',5'-bis(diphosphate) => PPi + GDP in the cytosol. guanosine-3',5'-bis(diphosphate) 3'-diphosphohydrolase (EC 3.1.7.2), encoded by RMAG_RS02570.
- ATP + AMP + H+ <=> 2 ADP in the cytosol. ATP:AMP phosphotransferase (EC 2.7.4.3), encoded by RMAG_RS00510.
- H+ + 5'-Phosphoribosyl-4-carboxy-5-aminoimidazole => CO2 + AIR in the cytosol. 1-(5-Phospho-D-ribosyl)-5-amino-4-imidazolecarboxylate carboxy-lyase (EC 4.1.1.21), encoded by (RMAG_RS04165 and RMAG_RS04160) or RMAG_RS04165 or RMAG_RS04160.
- ATP + 5'-Phosphoribosylformylglycinamidine <=> ADP + Phosphate + H+ + AIR in the cytosol. 2-(Formamido)-N1-(5-phosphoribosyl)acetamidine cyclo-ligase (ADP-forming) (EC 6.3.3.1), encoded by RMAG_RS01375.
- H2O + dGMP => Phosphate + Deoxyguanosine in the cytosol. 2'-Deoxyguanosine 5'-monophosphate phosphohydrolase (EC 3.1.3.5), encoded by RMAG_RS03345.
- 5-Hydroxy-2-oxo-4-ureido-2,5-dihydro-1H-imidazole-5-carboxylate => CO2 + (R)-Allantoin in the cytosol. rxn04457, no gene assigned.
- H2O + L-Glutamine + PRPP => PPi + L-Glutamate + H+ + 5-Phosphoribosylamine in the cytosol. 5-phosphoribosylamine:diphosphate phospho-alpha-D-ribosyltransferase (glutamate-amidating) (EC 2.4.2.14), encoded by RMAG_RS04970.
- ATP + Glycine + 5-Phosphoribosylamine => ADP + Phosphate + H+ + GAR in the cytosol. 5-Phospho-D-ribosylamine:glycine ligase (ADP-forming) (EC 6.3.4.13), encoded by RMAG_RS00335.
- 10-Formyltetrahydrofolate + GAR <=> H+ + Tetrahydrofolate + N-Formyl-GAR in the cytosol. 10-Formyltetrahydrofolate:5'-phosphoribosylglycinamide formyltransferase (EC 2.1.2.2), encoded by RMAG_RS01370.
- 10-Formyltetrahydrofolate + AICAR <=> Tetrahydrofolate + FAICAR in the cytosol. 10-Formyltetrahydrofolate:5'-phosphoribosyl-5-amino-4-imidazolecarboxamide formyltransferase (EC 2.1.2.3), encoded by RMAG_RS04810.
- H2O + IMP <=> FAICAR in the cytosol. IMP 1,2-hydrolase (decyclizing) (EC 2.1.2.3, 3.5.4.10), encoded by RMAG_RS04810.
- H2O + ATP + L-Glutamine + N-Formyl-GAR => ADP + Phosphate + L-Glutamate + H+ + 5'-Phosphoribosylformylglycinamidine in the cytosol. 5'-Phosphoribosylformylglycinamide:L-glutamine amido-ligase (ADP-forming) (EC 6.3.5.3), encoded by RMAG_RS01985.
- ATP + GDP <=> ADP + GTP in the cytosol. ATP:GDP phosphotransferase (EC 2.7.4.6), encoded by RMAG_RS01935.
- H2O + AMP => Phosphate + Adenosine in the cytosol. Adenosine 5'-monophosphate phosphohydrolase (EC 3.1.3.5), encoded by RMAG_RS03345.
- GTP + L-Aspartate + IMP => Phosphate + GDP + 2 H+ + Adenylosuccinate in the cytosol. IMP:L-aspartate ligase (GDP-forming) (EC 6.3.4.4), encoded by RMAG_RS02655.
- Adenylosuccinate <=> AMP + Fumarate in the cytosol. N6-(1,2-dicarboxyethyl)AMP AMP-lyase (fumarate-forming) (EC 4.3.2.2), encoded by RMAG_RS04915.
- SAICAR <=> H+ + Fumarate + AICAR in the cytosol. 1-(5'-Phosphoribosyl)-5-amino-4-(N-succinocarboxamide)-imidazole AMP-lyase (EC 4.3.2.2), encoded by RMAG_RS04915.
- H2O + IMP => Phosphate + Inosine in the cytosol. Inosine 5'-monophosphate phosphohydrolase (EC 3.1.3.5, 3.1.3.99), encoded by RMAG_RS03345.
- H2O + AppppA => 2 ADP in the cytosol. P1,P4-bis(5'-adenosyl)-tetraphosphate nucleotidebisphosphohydrolase (EC 3.6.1.41), encoded by RMAG_RS02745.
- ATP + H+ + dGMP <=> ADP + dGDP in the cytosol. ATP:(d)GMP phosphotransferase (EC 2.7.4.12, 2.7.4.8), encoded by RMAG_RS02795.
- ATP + dGDP <=> ADP + dGTP in the cytosol. ATP:dGDP phosphotransferase (EC 2.7.4.6), encoded by RMAG_RS01935.
- ATP + L-Aspartate + 5'-Phosphoribosyl-4-carboxy-5-aminoimidazole => ADP + Phosphate + H+ + SAICAR in the cytosol. 1-(5-Phosphoribosyl)-5-amino-4-carboxyimidazole:L-aspartate ligase (ADP-forming) (EC 6.3.2.6), encoded by RMAG_RS00125.
- ATP + IDP <=> ADP + ITP in the cytosol. ATP:IDP phosphotransferase (EC 2.7.4.6), encoded by RMAG_RS01935.
- ADP + trdrd => H2O + dADP + trdox in the cytosol. 2'-Deoxyadenosine 5'-diphosphate:oxidized-thioredoxin 2'-oxidoreductase (EC 1.17.4.1), encoded by RMAG_RS02625 or RMAG_RS02620.
- ATP + H+ + dAMP <=> ADP + dADP in the cytosol. ATP:dAMP phosphotransferase (EC 2.7.4.11, 2.7.4.3), encoded by RMAG_RS00510.
- ATP + dADP <=> ADP + dATP in the cytosol. ATP:dADP phosphotransferase (EC 2.7.4.6), encoded by RMAG_RS01935.
- ATP + GTP <=> AMP + 2 H+ + Guanosine 5'-triphosphate,3'-diphosphate in the cytosol. ATP:GTP 3'-diphosphotransferase (EC 2.7.6.5), encoded by RMAG_RS02570.
- H2O + NAD + IMP <=> NADH + H+ + XMP in the cytosol. IMP:NAD+ oxidoreductase (EC 1.1.1.205), encoded by RMAG_RS02320.
- H2O + XMP => Phosphate + Xanthosine in the cytosol. Xanthosine 5'-phosphate phosphohydrolase (EC 3.1.3.5), encoded by RMAG_RS03345.
- H2O + ATP + L-Glutamine + XMP => PPi + AMP + L-Glutamate + 3 H+ + GMP in the cytosol. Xanthosine-5'-phosphate:L-glutamine amido-ligase (AMP-forming) (EC 6.3.5.2), no gene assigned.
- H2O + GMP => Phosphate + Guanosine in the cytosol. Guanosine 5'-monophosphate phosphohydrolase (EC 3.1.3.5), encoded by RMAG_RS03345.
- ATP + H+ + GMP <=> ADP + GDP in the cytosol. ATP:GMP phosphotransferase (EC 2.7.4.8), encoded by RMAG_RS02795.
- H2O + dAMP => Phosphate + Deoxyadenosine in the cytosol. 2'-Deoxyadenosine 5'-monophosphate phosphohydrolase (EC 3.1.3.5), encoded by RMAG_RS03345.
- GDP + trdrd => H2O + dGDP + trdox in the cytosol. 2'-Deoxyguanosine 5'-diphosphate:oxidized-thioredoxin 2'-oxidoreductase (EC 1.17.4.1), encoded by RMAG_RS02625 or RMAG_RS02620.

Genes: RMAG_RS04915, RMAG_RS02570, RMAG_RS00510, RMAG_RS03345, RMAG_RS04165, RMAG_RS04160, RMAG_RS04970, RMAG_RS01935, RMAG_RS02655, RMAG_RS02745, RMAG_RS02795, RMAG_RS00125, RMAG_RS04810, RMAG_RS00335, RMAG_RS02625, RMAG_RS02620, RMAG_RS01375, RMAG_RS02320, RMAG_RS01985, RMAG_RS01370